One subsystem of EMBL GEMs Petrotoga mobilis SJ95, a genome-scale metabolic model of Petrotoga mobilis SJ95: 3 reactions and 1 gene.
The model file names no subsystems; reactions are grouped by the subsystem or pathway that their identifiers have in BiGG, VMH, KEGG or MetaCyc, so a group may be only a fragment of its pathway.

1. 4 carboxy 2 hydroxymuconate 6 semialdehyde dehydrogenase, EC 1.2.1.60
   H2O + NAD+ + 2-Hydroxy-5-carboxymethylmuconate-Semialdehyde => 2 H+ + NADH + 5-Carboxymethyl-2-hydroxymuconate  (cytosol)

2. 5 carboxymethyl 2 hydroxymuconate delta isomerase, EC 5.3.3.10
   5-Carboxymethyl-2-hydroxymuconate => 5-Carboxy-2-oxohept-3-enedioate  (cytosol)

3. 2-hydroxyhepta-2,4-diene-1,7-dioate isomerase
   2-Hydroxyhepta-2-4-dienedioate <=> 2-Oxohept-3-ene-1,7-dioate  (cytosol)
   Genes: WP_012208805.1

Subsystem: Tyrosine metabolism